Pathway: Protein processing in endoplasmic reticulum - Borrelia venezuelensis
KEGG pathway bvw04141
Organism: Borrelia venezuelensis (Prokaryotes > Bacteria > Spirochaetota > Borrelia)
Derived from the reference map by orthology, which does not show that the pathway is active here.
Class: Genetic Information Processing > Folding, sorting and degradation

The endoplasmic reticulum (ER) is a subcellular organelle where proteins are folded with the help of lumenal chaperones. Newly synthesized peptides enter the ER via the sec61 pore and are glycosylated. Correctly folded proteins are packaged into transport vesicles that shuttle them to the Golgi complex. Misfolded proteins are retained within the ER lumen in complex with molecular chaperones. Proteins that are terminally misfolded bind to BiP and are directed toward degradation through the proteasome in a process called ER-associated degradation (ERAD). Accumulation of misfolded proteins in the ER causes ER stress and activates a signaling pathway called the unfolded protein response (UPR). In certain severe situations, however, the protective mechanisms activated by the UPR are not sufficient to restore normal ER function and cells die by apoptosis.

## Genes
htpG (bvRMA01_000560): molecular chaperone HtpG [K04079]
bvRMA01_000442: Hsp20/alpha crystallin family protein [K13993]
